MapMan bin: Solute transport > channels > VIC superfamily > voltage-gated calcium cation channel (TPC)
Species: Zea mays
Database: MapMan bin assignment (MapMan store resource 537)
Identifier: 24.3.2.1
Parent bin: Solute transport > channels > VIC superfamily

Genes assigned to this bin (1):
- LOC778433 (uncharacterized LOC778433)
